# Cysteine and methionine metabolism - Capnocytophaga canis
KEGG pathway cacs00270
Organism: Capnocytophaga canis (Prokaryotes > Bacteria > Bacteroidota > Capnocytophaga)
Projected from a reference pathway through KEGG orthologs, so not all of it need apply to this organism.
Only part of this genome's gene assignments is listed here.
Class: Metabolism > Amino acid metabolism

Cysteine and methionine are sulfur-containing amino acids. Cysteine is synthesized from serine through different pathways in different organism groups. In bacteria and plants, cysteine is converted from serine (via acetylserine) by transfer of hydrogen sulfide. In animals, methionine-derived homocysteine is used as sulfur source and its condensation product with serine (cystathionine) is converted to cysteine. Cysteine is metabolized to pyruvate in multiple routes. Methionine is an essential amino acid, which animals cannot synthesize. In bacteria and plants, methionine is synthesized from aspartate. S-Adenosylmethionine (SAM), synthesized from methionine and ATP, is a methyl group donor in many important transfer reactions including DNA methylation for regulation of gene expression. SAM may also be used to regenerate methionine in the methionine salvage pathway.

Reactions:
* L-Methionine => S-Adenosyl-L-methionine. Orthophosphate + Diphosphate + S-Adenosyl-L-methionine <=> ATP + L-Methionine + H2O (R00177, EC 2.5.1.6). Catalysed by S-adenosylmethionine synthetase: metK (ACF3OB_01505).
* L-Aspartate => 4-Phospho-L-aspartate. ATP + L-Aspartate <=> ADP + 4-Phospho-L-aspartate (R00480, EC 2.7.2.4). Catalysed by bifunctional aspartokinase / homoserine dehydrogenase 1: thrA (ACF3OB_08530).
* L-Aspartate 4-semialdehyde <=> L-Homoserine. L-Homoserine + NAD+ <=> L-Aspartate 4-semialdehyde + NADH + H+ (R01773, EC 1.1.1.3). Catalysed by bifunctional aspartokinase / homoserine dehydrogenase 1: thrA.
* L-Aspartate 4-semialdehyde <=> L-Homoserine. L-Homoserine + NADP+ <=> L-Aspartate 4-semialdehyde + NADPH + H+ (R01775, EC 1.1.1.3). Catalysed by bifunctional aspartokinase / homoserine dehydrogenase 1: thrA.
